S-adenosyl-L-methionine biosynthesis in Trichoderma longibrachiatum ATCC 18648

Class: Amino-acid biosynthesis. Proteins placed by automatic annotation (unreviewed entries).

Other members. Genes: M440DRAFT_1327877 (A0A2T4CA15)
